Lipoprotein biosynthesis (signal peptide cleavage) in Amycolatopsis camponoti

Class: Protein modification. Proteins placed by automatic annotation (unreviewed entries).

Other members. Genes: lspA (AA23TX_06057, A0A6I8M0E0)
